Thiamine biosynthesis in Moritella viscosa

Genome GCA_000953735.1 (Gammaproteobacteria); 8 of 11 orthologous groups present.

- ThiC, 4-amino-2-methyl-5-hydroxymethylpyrimidine (HMP) synthase ThiC (COG0422; EC 4.1.99.17): MVIS_0221 (CED58256.1, 669 aa)
- ThiD, Hydroxymethylpyrimidine/phosphomethylpyrimidine kinase (COG0351; EC 2.7.1.49;EC 2.7.4.7): MVIS_0222 (CED58257.1, 487 aa), MVIS_1664 (CED59639.1, 277 aa)
- ThiS, Sulfur carrier protein ThiS (COG2104): MVIS_0224 (CED58259.1, 65 aa)
- ThiE, Thiamine monophosphate synthase (COG0352; EC 2.5.1.3): MVIS_0222 (CED58257.1, 487 aa)
- ThiI, Adenylyl- and sulfurtransferase ThiI (COG0301; EC 2.8.1.4): MVIS_0592 (CED58622.1, 484 aa)
- ThiG, Thiazole synthase ThiGH, ThiG subunit (COG2022; EC 2.8.1.10): MVIS_0225 (CED58260.1, 269 aa)
- ThiH, 2-iminoacetate synthase ThiH (COG1060; EC 4.1.99.19): MVIS_0226 (CED58261.1, 373 aa)
- ThiL, Thiamine monophosphate kinase (COG0611; EC 2.7.4.16): MVIS_3735 (CED61634.1, 349 aa)
Not found in this genome: ThiM (COG2145), ThiN (COG1564), ThiR (COG1992)
